RNA processing > organelle machinery > RNA modification > tRNA modification > MnmA pathway
Marchantia polymorpha, MapMan bin assignment (PLAZA 5.0)

Identifier: 16.11.3.1.1
Parent bin: RNA processing > organelle machinery > RNA modification > tRNA modification
Child terms with annotated genes: RNA processing > organelle machinery > RNA modification > tRNA modification > MnmA pathway > tRNA thiouridylase (2)

RNA processing > organelle machinery > RNA modification > tRNA modification > MnmA pathway > tRNA thiouridylase (2):
Mapoly0010s0199, Mapoly0129s0019
